Path2Models BMID000000140519: Penicillin and cephalosporin biosynthesis
Organism: Carnobacterium sp. (strain 17-4)
1 reaction and 1 gene.
The model assigns no subsystems; reactions are grouped by the KEGG pathway of their KEGG reaction, so a group may be only a fragment of its pathway. Arrows are two-way because the pipeline did not curate directions.

1. Penicillin hydrolase (MNXR60099_i), EC 3.5.2.6
   H2O + penicillin <-> penicilloic acid  (intracellular)
   Genes: CAR_c00600
   KEGG R06363